Chromatin organisation > histone chaperone activities > HIRA histone chaperone complex
Aquilegia oxysepala, MapMan bin assignment (PLAZA 5.0)

Identifier: 12.2.3
Parent bin: Chromatin organisation > histone chaperone activities
Child terms with annotated genes: Chromatin organisation > histone chaperone activities > HIRA histone chaperone complex > component HIRA (3); Chromatin organisation > histone chaperone activities > HIRA histone chaperone complex > component UBN (2); Chromatin organisation > histone chaperone activities > HIRA histone chaperone complex > component CABIN1 (1)

Chromatin organisation > histone chaperone activities > HIRA histone chaperone complex > component HIRA (3):
Aqoxy2G01263 Aqoxy2G01563 Aqoxy4G02822

Chromatin organisation > histone chaperone activities > HIRA histone chaperone complex > component UBN (2):
Aqoxy2G02388 Aqoxy5G02381

Chromatin organisation > histone chaperone activities > HIRA histone chaperone complex > component CABIN1 (1):
Aqoxy7G03955
